Organism: Elaeis guineensis
Source: MapMan bin assignment (PLAZA 5.0)

Multifunctional centrin (1):
p5.00_sc00001_p0887

Protein (1):
p5.00_sc00004_p0354

UV-damaged protein (UV-DDB) heterodimer (3):
p5.00_sc00010_p0050, p5.00_sc00084_p0010, p5.00_sc00315_p0007

MapMan bin: DNA damage response > nucleotide excision repair (NER) > global genome nucleotide excision repair (GG-NER)
Identifier: 14.6.1
Parent bin: DNA damage response > nucleotide excision repair (NER)
Child terms with annotated genes: DNA damage response > nucleotide excision repair (NER) > global genome nucleotide excision repair (GG-NER) > multifunctional centrin (CEN1/2) (1); DNA damage response > nucleotide excision repair (NER) > global genome nucleotide excision repair (GG-NER) > DNA repair protein (XPC) (1); DNA damage response > nucleotide excision repair (NER) > global genome nucleotide excision repair (GG-NER) > UV-damaged DNA-binding protein (UV-DDB) heterodimer (3)
